9823 (GEMsforTrophicLevels): Glycine, serine and threonine metabolism
Organism: Sus scrofa
64 reactions and 50 genes.

reaction | equation | compartment | EC | gene rule | PMID
HMR_0457 | ATP + glycerate => 3-phospho-D-glycerate + ADP + H+ | cytosol | 2.7.1.31 | GLYCTK | 16753811, 216417, 2537226, 6252205
HMR_3839 | 3-phospho-D-glycerate + NAD+ <=> 3-phosphonooxypyruvate + H+ + NADH | cytosol | 1.1.1.95 | PHGDH or UBAC2 | 14645240
HMR_3841 | 3-phosphonooxypyruvate + glutamate <=> 3-phosphoserine + AKG | cytosol | 2.6.1.52 | PSAT1 | 12633500, 6089514
HMR_3843 | 3-phosphoserine + H2O => Pi + serine | cytosol | 3.1.3.3 | PSPH or VPS29 | 4307821
HMR_3845 | serine + THF <=> 5,10-methylene-THF + glycine + H2O | cytosol | 2.1.2.1 | SHMT1 | 10762066, 6821365, 8505317
HMR_3901 | glycine + SAM => H+ + SAH + sarcosine | cytosol | 2.1.1.20 | GNMT | 9597750
HMR_4700: N, N-Dimethylglycine:Electron-Transfer Flavoprotein Oxidoreductase (Demethylating) | formaldehyde + H+ + NADPH + sarcosine <=> dimethylglycine + H2O + NADP+ | cytosol | 1.5.8.4 | PDPR or DMGDH | -
HMR_4582 | arginine + glycine <=> guanidinoacetate + ornithine | cytosol | 2.1.4.1 | GATM | 15465786, 9148748
R06171: L-allo-threonine acetaldehyde-lyase (glycine-forming) | L-Allothreonine <=> acetaldehyde + glycine | cytosol | 4.1.2.48, 4.1.2.49 | - | -
HMR_3883 | serine => H+ + NH3 + pyruvate | cytosol | 4.3.1.17, 4.3.1.19 | SDSL or SDS | 4433562
HMR_4198 | pyruvate + serine => alanine + hydroxypyruvate | cytosol | 2.6.1.51 | AGXT | 10347152, 6469715
HMR_4199 | H2O + N-acetyl-L-alanine <=> acetate + alanine | cytosol | 3.5.1.14 | ACY1 | 9518469
HMR_4937 | alanine + GSH <=> cys-gly + gamma-L-glutamyl-L-alanine | cytosol | 2.3.2.2 | GGT7 or GGT5 or GGT1 or GGT6 | 7892271
HMR_4466 | hydroxypyruvate => 2-hydroxy-3-oxopropanoate | cytosol | 5.3.1.22 | HYI | -
HMR_4200 | serine => dehydroalanine + H2O | cytosol | 4.3.1.17, 4.3.1.19 | SDSL or SDS | 4433562
HMR_3974 | dehydroalanine + H2O => H+ + NH3 + pyruvate | cytosol | 4.3.1.17, 4.3.1.19 | SDSL or SDS | 15618015, 4156834
HMR_0460 | ATP + glycerate => 3-phospho-D-glycerate + ADP + H+ | mitochondria | 2.7.1.31 | GLYCTK | 16753811, 216417, 2537226, 6252205
HMR_3750 | CoA + H+ + isobutyrylglycine <=> glycine + isobutyryl-CoA | mitochondria | 2.3.1.13 | GLYATL2 | 3707752
HMR_3771 | CoA + H+ + isovalerylglycine <=> glycine + isovaleryl-CoA | mitochondria | 2.3.1.13 | GLYATL2 | 3707752
HMR_3772 | 3-methylcrotonoylglycine + CoA + H+ <=> 3-methylcrotonyl-CoA + glycine | mitochondria | 2.3.1.13 | GLYATL2 | 657530, 11406611
HMR_3770 | 3-methylcrotonyl-CoA + FADH2 <=> FAD + isovaleryl-CoA | mitochondria | 1.3.8.5 | ACADSB | -
HMR_3782 | 2-methylbutyryl-CoA + glycine <=> 2-methylbutyrylglycine + CoA + H+ | mitochondria | 2.3.1.13 | GLYATL2 | 3707752
HMR_3847 | CoA + L-2-amino-3-oxobutanoic acid <=> acetyl-CoA + glycine | mitochondria | 2.3.1.29 | GCAT | -
HMR_3794 | CoA + H+ + N-acetyl-L-alanine <=> acetyl-CoA + alanine | mitochondria | 2.3.1.1 | NAGS | 12594532, 12459178
GLYACm: Acetylation of Glycine | acetyl-CoA + glycine => CoA + H+ + Acetyl-Glycine | mitochondria | - | - | 24816252
THRACm: Acetylation of Threonine | acetyl-CoA + threonine => CoA + H+ + Acetyl-Threonine | mitochondria | - | - | 24816252
ACHOMm: Acetylation of Homoserine | acetyl-CoA + homoserine => CoA + H+ + Acetylhomoserine | mitochondria | - | - | 24816252
HMR_4788 | alanine + glyoxalate => glycine + pyruvate | mitochondria | 2.6.1.44 | AGXT or AGXT2 | -
HMR_3939 | 2-amino-3-oxoadipate + CoA <=> glycine + succinyl-CoA | mitochondria | 2.3.1.37 | ALAS1 or ALAS2 or ENSSSCG00000031104 | 7592562
HMR_4742 | glycine + H+ + succinyl-CoA => 5-aminolevulinate + CO2 + CoA | mitochondria | 2.3.1.37 | ALAS1 or ALAS2 or ENSSSCG00000031104 | 7592562
HMR_4792 | 5,10-methylene-THF + glycine + H2O <=> serine + THF | mitochondria | 2.1.2.1 | SHMT2 | 10762066, 6821365, 8505317
HMR_8434 | S-aminomethyldihydrolipoamide + THF => 5,10-methylene-THF + dihydrolipoamide + H+ + NH3 | mitochondria | 1.8.1.4, 2.1.2.10 | GLDC and DLD and AMT | -
HMR_6409 | H+ + lipoamide + NADH <=> dihydrolipoamide + NAD+ | mitochondria | 1.8.1.4, 2.1.2.10 | GLDC and DLD and AMT | 2643922
HMR_8436 | S-aminomethyldihydrolipoylprotein + THF => 5,10-methylene-THF + dihydrolipoylprotein + H+ + NH3 | mitochondria | 1.8.1.4, 2.1.2.10 | GLDC and DLD and AMT | -
HMR_8437 | H+ + lipoylprotein + NADH <=> dihydrolipoylprotein + NAD+ | mitochondria | 1.8.1.4, 2.1.2.10 | GLDC and DLD and AMT | -
HMR_8433 | glycine + H+ + lipoamide => CO2 + S-aminomethyldihydrolipoamide | mitochondria | 1.8.1.4, 2.1.2.10 | GLDC and DLD and AMT | -
HMR_8435 | glycine + H+ + lipoylprotein => CO2 + S-aminomethyldihydrolipoylprotein | mitochondria | 1.4.4.2 | GLDC and DLD and AMT | -
HMR_3752 | FADH2 + methacrylyl-CoA <=> FAD + isobutyryl-CoA | mitochondria | 1.3.8.5 | ACADSB | -
HMR_3784 | 2-methylbutyryl-CoA + FAD <=> FADH2 + tiglyl-CoA | mitochondria | 1.3.8.5 | ACADSB | -
HMR_3849 | H2O + O2 + sarcosine => formaldehyde + glycine + H2O2 | peroxisome | 1.5.3.1, 1.5.99.1 | SARDH or ENSSSCG00000017781 | -
HMR_4789 | glycine + H2O + O2 => glyoxalate + H+ + H2O2 + NH3 | peroxisome | 1.4.3.3 | DAO | -
HMR_4791 | alanine + glyoxalate => glycine + pyruvate | peroxisome | 2.6.1.44 | AGXT | -
HMR_4467 | pyruvate + serine => alanine + hydroxypyruvate | peroxisome | 2.6.1.51 | AGXT | -
HMR_3852 | aminoacetone + H2O + O2 => H+ + H2O2 + methylglyoxal + NH3 | cytosol | 1.4.3.21 | LOC110256000 or LOC100520329 | -
HMR_3856 | H+ + methylglyoxal + NADH => D-lactaldehyde + NAD+ | cytosol | 1.1.1.79, 1.1.1.81 | GRHPR | -
HMR_3860 | H+ + L-2-amino-3-oxobutanoic acid => aminoacetone + CO2 | mitochondria | - | - | -
HMR_4584 | ATP + creatine <=> ADP + creatine-phosphate + H+ | cytosol | 2.7.3.2 | CKMT1A or CKMT2 or CKB or CKM | -
HMR_4696 | choline + NAD+ => betaine_aldehyde + H+ + NADH | cytosol | 1.1.99.1 | CHDH | -
HMR_4697 | betaine_aldehyde + H2O + NAD+ => betaine + 2 H+ + NADH | cytosol | 1.2.1.8 | ALDH7A1 | 10505788, 7646513
HMR_4699 | betaine + homocysteine => dimethylglycine + methionine | cytosol | 2.1.1.5 | BHMT | -
HMR_4698 | betaine_aldehyde + H2O + NADP+ => betaine + 2 H+ + NADPH | cytosol | 1.2.1.8 | ALDH7A1 | 10505788, 7646513
HMR_8439 | dimethylglycine + FAD + H2O => FADH2 + formaldehyde + sarcosine | mitochondria | 1.5.8.4 | DMGDH | -
HMR_8441 | choline + FAD => betaine_aldehyde + FADH2 | mitochondria | 1.1.99.1 | CHDH | -
HMR_8440 | betaine_aldehyde + H2O + NAD+ => betaine + 2 H+ + NADH | mitochondria | 1.2.1.8 | ALDH7A1 | -
HMR_9718 | ATP + homoserine => ADP + H+ + O-phospho-L-homoserine | cytosol | 2.7.1.39 | - | -
HMR_9486 | H2O + O-phospho-L-homoserine => Pi + threonine | cytosol | 4.2.3.1 | THNSL1 | -
HMR_4284 | threonine => acetaldehyde + glycine | cytosol | - | - | -
HMR_4348 | threonine => 2-oxobutyrate + H+ + NH3 | cytosol | 4.3.1.19 | SDSL or SDS | -
HMR_8442 | 2-oxobutyrate + CoA + NAD+ => CO2 + NADH + propanoyl-CoA | cytosol | 1.2.7.2 | - | -
R01465: L-threonine:NAD+ oxidoreductase | NAD+ + threonine <=> H+ + NADH + L-2-amino-3-oxobutanoic acid | cytosol | 1.1.1.103 | - | -
HMR_5392 | 6 ATP + 6 glutamate + THF => 6 ADP + 6 H+ + 6 Pi + THF-hexaglutamate | cytosol | 6.3.2.17 | FPGS | 16859665, 2645826, 2695555, 7027025, 7142207
HMR_5393 | 6 H2O + THF-hexaglutamate => 6 glutamate + THF | cytosol | 3.4.19.9 | GGH | 12909365, 16859665
HMR_7702 | glyoxalate + H+ + NADPH <=> glycolate + NADP+ | cytosol | 1.1.1.79, 1.1.1.81 | GRHPR | -
HMR_7703 | glycolate + O2 => glyoxalate + H2O2 | cytosol | 1.1.3.15 | HAO2 or HAO1 | -

Genes: GLYCTK, GLYATL2, ACADSB, NAGS, PHGDH, UBAC2, PSAT1, PSPH, VPS29, SHMT1, GCAT, SARDH, ENSSSCG00000017781, LOC110256000, LOC100520329, GRHPR, SDSL, SDS, GNMT, ALAS1, ALAS2, ENSSSCG00000031104, AGXT, ACY1, HYI, GATM, CKMT1A, CKMT2, CKB, CKM, CHDH, ALDH7A1, BHMT, PDPR, DMGDH, AGXT2, DAO, SHMT2, GGT7, GGT5, GGT1, GGT6, FPGS, GGH, GLDC, DLD, AMT, HAO2, HAO1, THNSL1